AGORA2 Bacillus licheniformis ERR2230107: Galactose metabolism
Organism: Bacillus licheniformis ERR2230107
7 reactions and 16 genes.

1. b-galactosidase (LACZ), EC 3.2.1.23
   H2O + Lactose => D-Galactose + D-glucose  (cytosol)
   Genes: ERR2230107.contigs.RAST.CDS.1697 or ERR2230107.contigs.RAST.CDS.4201 or ERR2230107.contigs.RAST.CDS.510 or ERR2230107.contigs.RAST.CDS.812
   MetaNetX MNXR93705

2. Galactokinase (GALK), EC 2.7.1.6
   ATP + D-Galactose => ADP + D-galactopyranose 1-phosphate + H+  (cytosol)
   Genes: ERR2230107.contigs.RAST.CDS.1702
   MetaNetX MNXR32659

3. Galactose-1-Phosphate Uridylyltransferase (GALT), EC 2.7.7.10, 2.7.7.64
   D-galactopyranose 1-phosphate + H+ + UTP <=> Diphosphate + UDP-D-galactose(2-)  (cytosol)
   Genes: ERR2230107.contigs.RAST.CDS.1704
   Rhea 14212; KEGG R00502; MetaNetX MNXR100014

4. UDPglucose 4-Epimerase (UDPG4E), EC 5.1.3.2
   UDPglucose <=> UDP-D-galactose(2-)  (cytosol)
   Genes: ERR2230107.contigs.RAST.CDS.3696 or ERR2230107.contigs.RAST.CDS.4091 or ERR2230107.contigs.RAST.CDS.1703 or ERR2230107.contigs.RAST.CDS.3429 or ERR2230107.contigs.RAST.CDS.1606 or ERR2230107.contigs.RAST.CDS.662 or ERR2230107.contigs.RAST.CDS.1371
   KEGG R00291; MetaNetX MNXR105057

5. UDPglucose-Hexose-1-Phosphate Uridylyltransferase (UGLT), EC 2.7.7.12
   D-galactopyranose 1-phosphate + UDPglucose <=> D-Glucose 1-phosphate + UDP-D-galactose(2-)  (cytosol)
   KEGG R00955; MetaNetX MNXR105090

6. UTP-Glucose-1-Phosphate Uridylyltransferase (GALU), EC 2.7.7.9
   D-Glucose 1-phosphate + H+ + UTP <=> Diphosphate + UDPglucose  (cytosol)
   Genes: ERR2230107.contigs.RAST.CDS.4092 or ERR2230107.contigs.RAST.CDS.3439
   MetaNetX MNXR69105

7. Tagatose-bisphosphate aldolase (TGBPA), EC 4.1.2.40
   D-Tagatose 1,6-biphosphate <=> Dihydroxyacetone phosphate + Glyceraldehyde 3-phosphate  (cytosol)
   Genes: ERR2230107.contigs.RAST.CDS.1800
   MetaNetX MNXR51075